Degradation of flavonoids - Gordonia phthalatica
KEGG pathway goq00946
Organism: Gordonia phthalatica (Prokaryotes > Bacteria > Actinomycetota > Gordonia)
Derived from the reference map by orthology, which does not show that the pathway is active here.
Only part of this genome's gene assignments is listed here.
Class: Metabolism > Biosynthesis of other secondary metabolites

[Reactions]
  Daidzin => Daidzein. Daidzin + H2O <=> Daidzein + beta-D-Glucose (R13051, EC 3.2.1.21). Catalysed by beta-glucosidase: ACH46_04670.
  Genistin => Genistein. Genistin + H2O <=> Genistein + beta-D-Glucose (R13052, EC 3.2.1.21). Catalysed by beta-glucosidase: ACH46_04670.
  Isoquercitrin => Quercetin. Isoquercitrin + H2O <=> Quercetin + beta-D-Glucose (R13065, EC 3.2.1.21). Catalysed by beta-glucosidase: ACH46_04670.
  Naringenin 7-O-beta-D-glucoside => Naringenin. Naringenin 7-O-beta-D-glucoside + H2O <=> Naringenin + beta-D-Glucose (R13081, EC 3.2.1.21). Catalysed by beta-glucosidase: ACH46_04670.
